Pathway: Pentose phosphate pathway - Saccoglossus kowalevskii (acorn worm)
KEGG pathway sko00030
Organism: Saccoglossus kowalevskii (acorn worm) (Eukaryotes > Animals > other Deuterostomes > Hemichordates)
Derived from the reference map by orthology, which does not show that the pathway is active here.
Class: Metabolism > Carbohydrate metabolism

## Pentose phosphate pathway, oxidative phase, glucose-6P => ribulose-5P (module M00006, complete in this genome)
Step 1: beta-D-Glucose 6-phosphate => D-Glucono-1,5-lactone 6-phosphate. beta-D-Glucose 6-phosphate + NADP+ <=> D-Glucono-1,5-lactone 6-phosphate + NADPH + H+ (R02736, EC 1.1.1.363, 1.1.1.49). Catalysed by glucose-6-phosphate 1-dehydrogenase: 100372771; hexose-6-phosphate dehydrogenase: H6PD (100372939). Alternatively: beta-D-Glucose 6-phosphate + NAD+ <=> D-Glucono-1,5-lactone 6-phosphate + NADH + H+ (R10907, EC 1.1.1.363). Catalysed by glucose-6-phosphate 1-dehydrogenase: 100372771.
Step 2: D-Glucono-1,5-lactone 6-phosphate => 6-Phospho-D-gluconate. D-Glucono-1,5-lactone 6-phosphate + H2O <=> 6-Phospho-D-gluconate (R02035, EC 3.1.1.31). Catalysed by 6-phosphogluconolactonase: 100371875; hexose-6-phosphate dehydrogenase: H6PD.
Step 3: 6-Phospho-D-gluconate => D-Ribulose 5-phosphate. 6-Phospho-D-gluconate + NADP+ <=> D-Ribulose 5-phosphate + CO2 + NADPH + H+ (R01528, EC 1.1.1.44). Catalysed by 6-phosphogluconate dehydrogenase: 100370419. Alternatively: 6-Phospho-D-gluconate + NAD+ <=> D-Ribulose 5-phosphate + CO2 + NADH + H+ (R10221, EC 1.1.1.343). Catalysed by 6-phosphogluconate dehydrogenase: 100370419.

## Pentose phosphate pathway (Pentose phosphate cycle) (module M00004, partly present)
Step 1: beta-D-Glucose 6-phosphate => D-Glucono-1,5-lactone 6-phosphate. Reaction R02736 (100372771, H6PD), as in step 1 of module M00006. Alternatively: Reaction R10907 (100372771), as in step 1 of module M00006.
Step 2: D-Glucono-1,5-lactone 6-phosphate => 6-Phospho-D-gluconate. Reaction R02035 (100371875, H6PD), as in step 2 of module M00006.
Step 3: 6-Phospho-D-gluconate => D-Ribulose 5-phosphate. Reaction R01528 (100370419), as in step 3 of module M00006. Alternatively: Reaction R10221 (100370419), as in step 3 of module M00006.
Step 4: D-Ribulose 5-phosphate <=> D-Xylulose 5-phosphate (R01529, EC 5.1.3.1). Catalysed by ribulose-phosphate 3-epimerase: 100370410.
Step 5: From the product of step 3: D-Ribulose 5-phosphate <=> D-Ribose 5-phosphate. Reaction R01056. No gene is listed for this step.
Step 6: D-Ribose 5-phosphate + D-Xylulose 5-phosphate <=> Sedoheptulose 7-phosphate + D-Glyceraldehyde 3-phosphate. Sedoheptulose 7-phosphate + D-Glyceraldehyde 3-phosphate <=> D-Ribose 5-phosphate + D-Xylulose 5-phosphate (R01641, EC 2.2.1.1). Catalysed by transketolase: 100370704.
Step 7: Sedoheptulose 7-phosphate + D-Glyceraldehyde 3-phosphate <=> D-Erythrose 4-phosphate + D-Fructose 6-phosphate (R08575, EC 2.2.1.2). Catalysed by transaldolase: 100375642.
Step 8: D-Erythrose 4-phosphate + D-Xylulose 5-phosphate <=> D-Fructose 6-phosphate + D-Glyceraldehyde 3-phosphate. D-Fructose 6-phosphate + D-Glyceraldehyde 3-phosphate <=> D-Erythrose 4-phosphate + D-Xylulose 5-phosphate (R01067, EC 2.2.1.1). Catalysed by transketolase: 100370704.
Step 9: D-Fructose 6-phosphate <=> alpha-D-Glucose 6-phosphate. alpha-D-Glucose 6-phosphate <=> D-Fructose 6-phosphate (R13199, EC 5.3.1.9). Catalysed by glucose-6-phosphate isomerase: 100366799.
Step 10: alpha-D-Glucose 6-phosphate <=> beta-D-Glucose 6-phosphate (R02739, EC 5.3.1.9). Catalysed by glucose-6-phosphate isomerase: 100366799.

## Further reactions
  D-Fructose 6-phosphate => D-Fructose 1,6-bisphosphate. ATP + D-Fructose 6-phosphate <=> ADP + D-Fructose 1,6-bisphosphate (R00756, EC 2.7.1.11). Catalysed by 6-phosphofructokinase 1: 100375042.
  D-Fructose 1,6-bisphosphate <=> D-Glyceraldehyde 3-phosphate. D-Fructose 1,6-bisphosphate <=> Glycerone phosphate + D-Glyceraldehyde 3-phosphate (R01068, EC 4.1.2.13). Catalysed by fructose-bisphosphate aldolase, class I: 100303507.
  D-Ribose 5-phosphate <=> 5-Phospho-alpha-D-ribose 1-diphosphate. ATP + D-Ribose 5-phosphate <=> AMP + 5-Phospho-alpha-D-ribose 1-diphosphate (R01049, EC 2.7.6.1). Catalysed by ribose-phosphate pyrophosphokinase: 100371548, 100371865.
  D-Fructose 1,6-bisphosphate => D-Fructose 6-phosphate. D-Fructose 1,6-bisphosphate + H2O <=> D-Fructose 6-phosphate + Orthophosphate (R00762, EC 3.1.3.11). Catalysed by fructose-1,6-bisphosphatase I: 100374411.
  alpha-D-Glucose 6-phosphate <=> beta-D-Fructose 6-phosphate (R02740, EC 5.3.1.9). Catalysed by glucose-6-phosphate isomerase: 100366799.
  D-Glycerate => 2-Phospho-D-glycerate. D-Glycerate + ATP <=> 2-Phospho-D-glycerate + ADP (R08572, EC 2.7.1.165). Catalysed by glycerate 2-kinase: 100369136.
  D-Glucono-1,5-lactone => D-Gluconic acid. D-Glucono-1,5-lactone + H2O <=> D-Gluconic acid (R01519, EC 3.1.1.17). Catalysed by gluconolactonase: 100373805, 100374265, 102809260.
  D-Ribose <=> D-Ribose 5-phosphate. ATP + D-Ribose <=> ADP + D-Ribose 5-phosphate (R01051, EC 2.7.1.15). Catalysed by ribokinase: 100368240.
  alpha-D-Ribose 1-phosphate <=> D-Ribose 5-phosphate (R01057, EC 5.4.2.2). Catalysed by phosphoglucomutase: PGM1 (100367965).
  Sedoheptulose => Sedoheptulose 7-phosphate. ATP + Sedoheptulose <=> ADP + Sedoheptulose 7-phosphate (R01844, EC 2.7.1.14). Catalysed by sedoheptulokinase: 100371266.
  2-Deoxy-D-ribose 5-phosphate <=> D-Glyceraldehyde 3-phosphate. 2-Deoxy-D-ribose 5-phosphate <=> D-Glyceraldehyde 3-phosphate + Acetaldehyde (R01066, EC 4.1.2.4). Catalysed by deoxyribose-phosphate aldolase: 102806281.
  Deoxyribose <=> 2-Deoxy-D-ribose 5-phosphate. 2-Deoxy-D-ribose 5-phosphate + ADP <=> Deoxyribose + ATP (R02750, EC 2.7.1.15). Catalysed by ribokinase: 100368240.

## Modules complete in this genome
  PRPP biosynthesis, ribose-5P => PRPP (M00005)
  Pentose phosphate pathway, oxidative phase, glucose-6P => ribulose-5P (M00006)
